Fructose and mannose metabolism - Medicago truncatula (barrel medic)
KEGG pathway mtr00051
Organism: Medicago truncatula (barrel medic) (Eukaryotes > Plants > Eudicots > Pea family)
Genes are placed on KEGG's reference pathway by orthology. The organism may not use every step.
Class: Metabolism > Carbohydrate metabolism

GDP-Man biosynthesis, Man => GDP-Man (module M01015, complete in this genome):
(1) D-Mannose => D-Mannose 6-phosphate. ATP + D-Mannose <=> ADP + D-Mannose 6-phosphate (R01326, EC 2.7.1.1). Catalysed by hexokinase: 11408101, 11421234, 11421510, 11426910, 25496982.
(2) D-Mannose 6-phosphate <=> D-Mannose 1-phosphate (R01818, EC 5.4.2.8). Catalysed by phosphomannomutase: 11436930.
(3) D-Mannose 1-phosphate => GDP-mannose. GTP + D-Mannose 1-phosphate <=> Diphosphate + GDP-mannose (R00885, EC 2.7.7.13). Catalysed by mannose-1-phosphate guanylyltransferase: 11405162, 11434430, 25489573.

GDP-L-Fuc biosynthesis, GDP-Man => GDP-L-Fuc (module M01016, complete in this genome):
(1) GDP-mannose => GDP-4-dehydro-6-deoxy-D-mannose. GDP-mannose <=> GDP-4-dehydro-6-deoxy-D-mannose + H2O (R00888, EC 4.2.1.47). Catalysed by GDPmannose 4,6-dehydratase: 11424815, 11429397.
(2) GDP-4-dehydro-6-deoxy-D-mannose => GDP-L-fucose. GDP-L-fucose + NADP+ <=> GDP-4-dehydro-6-deoxy-D-mannose + NADPH + H+ (R05692, EC 1.1.1.271). Catalysed by GDP-L-fucose synthase: 11442032.

Further reactions:
* D-Fructose 6-phosphate <=> D-Mannose 6-phosphate. D-Mannose 6-phosphate <=> D-Fructose 6-phosphate (R00772, EC 5.3.1.8). Catalysed by mannose-6-phosphate isomerase: 25497434.
* D-Fructose => D-Fructose 6-phosphate. ATP + D-Fructose <=> ADP + D-Fructose 6-phosphate (R00760, EC 2.7.1.1, 2.7.1.4). Catalysed by hexokinase: 11408101, 11421234, 11421510, 11426910, 25496982; fructokinase: 11415100, 11415131, 11431875, 11432101, 11436464, 11442434, 25483743, 25484497, 25492671.
* D-Fructose 6-phosphate => D-Fructose 1,6-bisphosphate. ATP + D-Fructose 6-phosphate <=> ADP + D-Fructose 1,6-bisphosphate (R00756, EC 2.7.1.11). Catalysed by 6-phosphofructokinase 1: 11405809, 11410489, 11415742, 11423706, 11430664, 11438579, 25490151, 25494344.
* D-Fructose 1,6-bisphosphate => D-Fructose 6-phosphate. D-Fructose 1,6-bisphosphate + H2O <=> D-Fructose 6-phosphate + Orthophosphate (R00762, EC 3.1.3.11). Catalysed by fructose-1,6-bisphosphatase I: 11416430, 11430747, 25496103, 25498664.
* D-Fructose 6-phosphate <=> D-Fructose 1,6-bisphosphate. Diphosphate + D-Fructose 6-phosphate <=> Orthophosphate + D-Fructose 1,6-bisphosphate (R00764, EC 2.7.1.90). Catalysed by diphosphate-dependent phosphofructokinase: 11434359, 11439570, 11445901.
* D-Fructose 1,6-bisphosphate <=> D-Glyceraldehyde 3-phosphate. D-Fructose 1,6-bisphosphate <=> Glycerone phosphate + D-Glyceraldehyde 3-phosphate (R01068, EC 4.1.2.13). Catalysed by fructose-bisphosphate aldolase, class I: 11433706, 11440200, 11445395, 120576861, 25483885, 25485453, 25492390, 25494828.
* D-Glyceraldehyde 3-phosphate <=> Glycerone phosphate (R01015, EC 5.3.1.1). Catalysed by triosephosphate isomerase (TIM): 25487887, 25499344.
* beta-D-Fructose 2,6-bisphosphate => D-Fructose 6-phosphate. beta-D-Fructose 2,6-bisphosphate + H2O <=> D-Fructose 6-phosphate + Orthophosphate (R00763, EC 3.1.3.46). Catalysed by 6-phosphofructo-2-kinase / fructose-2,6-biphosphatase 3: 11405954, 25490936.
* D-Fructose 1-phosphate <=> Glycerone phosphate + D-Glyceraldehyde (R02568, EC 4.1.2.13). Catalysed by fructose-bisphosphate aldolase, class I: 11433706, 11440200, 11445395, 120576861, 25483885, 25485453, 25492390, 25494828.
* beta-D-Fructose 2,6-bisphosphate => beta-D-Fructose 6-phosphate. beta-D-Fructose 2,6-bisphosphate + H2O <=> beta-D-Fructose 6-phosphate + Orthophosphate (R02731, EC 3.1.3.46). Catalysed by 6-phosphofructo-2-kinase / fructose-2,6-biphosphatase 3: 11405954, 25490936.
* 1,4-beta-D-Mannan => D-Mannose. 1,4-beta-D-Mannan + (n-1) H2O <=> n D-Mannose (R01332, EC 3.2.1.78). Catalysed by mannan endo-1,4-beta-mannosidase: 11407616, 11410163, 11426465, 11431297, 11435395, 11440287, 11443933, 25484713, 25484714, 25487662, 25490206, 25498853.
* ADP-mannose => D-Mannose 1-phosphate. ADP-mannose + H2O <=> AMP + D-Mannose 1-phosphate (R02677, EC 3.6.1.21). Catalysed by ADP-sugar diphosphatase: 11426348.
* D-Sorbitol <=> D-Fructose. D-Sorbitol + NAD+ <=> D-Fructose + NADH + H+ (R00875, EC 1.1.1.14). Catalysed by L-iditol 2-dehydrogenase: 25497272.
* alpha-D-Glucose <=> D-Fructose (R00878, EC 5.3.1.5). Catalysed by xylose isomerase: 11445818.

Modules complete in this genome:
* Ascorbate biosynthesis, plants, fructose-6P => ascorbate (M00114)
* GDP-L-Fuc biosynthesis, GDP-Man => GDP-L-Fuc (M01016)
* GDP-Man biosynthesis, Man => GDP-Man (M01015)
* GDP-Man biosynthesis, Fru-6P => GDP-Man (M01000)
